folate polyglutamylation II

Organism: Catharanthus roseus
Source: CroseusCyc enzyme list, placed on PMN pathways by enzyme name (computationally predicted pathway/genome database)

Identifier: PWY-2161B-PMN
Pathway class: Folate Biosynthesis
Linked pathways: tetrahydrofolate biosynthesis II

Summary (from the reference record of this pathway):
General background: Folates represent key compounds involved in one-carbon metabolism including the biosynthesis of methionine, purines, thymidylate and panthotenate [PMID 11337394]. In general, tetrahydrofolates have a γ-linked polyglutamyl tail with up to seven residues linked to the first glutamate which are subject to ongoing synthesis and turnover [PMID 11960743]. The polyglutamyl tail has been discussed as critical pre-condition for enzyme activity; whereas in contrast to that most carriers prefer monoglutamates [PMID 11310973] About the pathway: There are two enzymes involved in this pathway, the folylpolyglutamate synthase that catalyzes the conversion of folates to polyglutamates and the γ-glutamyl hydrolase (also referred to as pteroyl-γ-glutamyl hydrolase that catalyzes the opposite reaction. Both folypolylglutamate synthase and γ-glutamyl hydrolase exist in Arabidopsis as small gene families. Three cDNA's encoded for folylpolyglutamate synthetase activity (FPGS) but did not exhibit any dihydrofolate synthetase activity (DHFS). The FPGS in generating the polyglutamylated isoforms prevent the transport of unconjugated tetrahydrofolates and process their cell-compartment-dependent biosynthesis [PMID 11752472]. The γ-glutamyl hydrolase has been shown to exist in Arabidopsis in a small family of genes that are tandemly arranged on chromosome 1. Two out of those three genes encoding for the hydrolase have been recombinant expressed and partially characterized in E. coli. They differ in terms of their cleavage pattern indicating that they may complement each other in hydrolyzing the polyglutamyl tail in vivo [PMID 15961386]. It is also interesting to notice the finding that folate deglutamylation may occur extracellularly in plants although the physiological meaning remains to be determined [PMID 8912628].

Steps:
1. a tetrahydrofolate + n-1 H2O => 5,6,7,8-tetrahydrofolate + n-1 L-glutamate (EC 3.4.19.9; RXN-3741)
   enzyme: Folatepolyglutamate(n), encoded by CRO_133365
   follows step 2
2. a folylpolyglutamate(n) + L-glutamate + ATP => a folylpolyglutamate(n) + phosphate + ADP (EC 6.3.2.17; RXN-3742)
   enzyme: Tetrahydrofolate synthase, encoded by CRO_116271, CRO_131688

Genes (3): CRO_133365, CRO_116271, CRO_131688
